AMP biosynthesis via de novo pathway in Bellilinea caldifistulae

Class: Purine metabolism. Proteins placed by automatic annotation (unreviewed entries).

Sub-pathway: AMP from IMP
Step 1 of 2: adenylosuccinate synthase (EC 6.3.4.4). Genes: purA (AC812_05230, A0A0P6Y544)
  IMP + L-aspartate + GTP = N(6)-(1,2-dicarboxyethyl)-AMP + GDP + phosphate + 2 H(+) [RHEA:15753]
Step 2 of 2: adenylosuccinate lyase (EC 4.3.2.2). Genes: AC812_11420 (A0A0P6XHN3)
  N(6)-(1,2-dicarboxyethyl)-AMP = fumarate + AMP [RHEA:16853]
  (2S)-2-[5-amino-1-(5-phospho-beta-D-ribosyl)imidazole-4-carboxamido]succinate = 5-amino-1-(5-phospho-beta-D-ribosyl)imidazole-4-carboxamide + fumarate [RHEA:23920]
